Molybdopterin biosynthesis in Sphingomonas leidyi

Class: Cofactor biosynthesis. Proteins placed by automatic annotation (unreviewed entries).

Member: molybdopterin synthase (EC 2.8.1.12). Genes: FHR20_000488 (A0A7X5UXM1)
  2 [molybdopterin-synthase sulfur-carrier protein]-C-terminal-Gly-aminoethanethioate + cyclic pyranopterin phosphate + H2O = molybdopterin + 2 [molybdopterin-synthase sulfur-carrier protein]-C-terminal Gly-Gly + 2 H(+) [RHEA:26333]
Member: molybdopterin molybdotransferase (EC 2.10.1.1). Genes: FHR20_001064 (A0A7X5UXU0), FHR20_002927 (A0A7X5V1S8)
  adenylyl-molybdopterin + molybdate = Mo-molybdopterin + AMP + H(+) [RHEA:35047]
Member: GTP 3',8-cyclase (EC 4.1.99.22). Genes: moaA (FHR20_001037, A0A7X5ZUI6)
  GTP + AH2 + S-adenosyl-L-methionine = (8S)-3',8-cyclo-7,8-dihydroguanosine 5'-triphosphate + 5'-deoxyadenosine + L-methionine + A + H(+) [RHEA:49576]
Member: cyclic pyranopterin monophosphate synthase (EC 4.6.1.17). Genes: moaC (FHR20_001067, A0A7X5ZUJ7)
  (8S)-3',8-cyclo-7,8-dihydroguanosine 5'-triphosphate = cyclic pyranopterin phosphate + diphosphate [RHEA:49580]
Other members. Genes: FHR20_001358 (A0A7X5UZG4)
